# Carbohydrate-Binding Module family CBM88

CAZy family.
Activities in Family: Binding to terminal galactose in galactoxyloglucan and galactomannan
Note: Created after Attia and Brumer (2020) [PMID:33355108] who have shown that the CBM88 module of Cellvibrio japonicus GH5_4 binds the terminal galactose in galactoxyloglucan and galactomannan